Histidine metabolism in Comamonas terrae NBRC 106524
Subsystem of EMBL GEMs Comamonas terrae NBRC 106524, a genome-scale metabolic model of Comamonas terrae NBRC 106524. It holds 16 reactions and 19 genes.
The model file names no subsystems; reactions are grouped by the subsystem or pathway that their identifiers have in BiGG, VMH, KEGG or MetaCyc, so a group may be only a fragment of its pathway.

1. Allantoate amidinohydrolase  reversible, EC 3.5.3.4
   Allantoate + H2O <-> (-)-Ureidoglycolate + Urea  (cytosol)
   Genes: Cte04_RS13155 [WP_066478245_1]

2. Phosphoribosylpyrophosphate synthetase, EC 2.7.6.1
   ATP + Alpha-D-Ribose 5-phosphate <-> AMP + H+ + 5-Phospho-alpha-D-ribose 1-diphosphate  (cytosol)
   Genes: Cte04_RS05345 [WP_066473209_1]

3. ATP phosphoribosyltransferase, EC 2.4.2.17
   ATP + 5-Phospho-alpha-D-ribose 1-diphosphate -> Diphosphate + 1-(5-Phosphoribosyl)-ATP  (cytosol)
   Genes: hisG [WP_066473507_1]

4. Phosphoribosyl-ATP pyrophosphatase, EC 3.6.1.31
   H2O + 1-(5-Phosphoribosyl)-ATP -> H+ + Diphosphate + 1-(5-Phosphoribosyl)-AMP  (cytosol)
   Genes: Cte04_RS05760 [WP_066473465_1]

5. Phosphoribosyl-AMP cyclohydrolase, EC 3.5.4.19
   H2O + 1-(5-Phosphoribosyl)-AMP -> 1-(5-Phosphoribosyl)-5-[(5-phosphoribosylamino)methylideneamino]imidazole-4-carboxamide  (cytosol)
   Genes: hisI [WP_066473477_1]

6. 1-(5-phosphoribosyl)-5-[(5-phosphoribosylamino)methylideneamino)imidazole-4-carboxamide isomerase, EC 5.3.1.16
   1-(5-Phosphoribosyl)-5-[(5-phosphoribosylamino)methylideneamino]imidazole-4-carboxamide <-> 5-[(5-phospho-1-deoxyribulos-1-ylamino)methylideneamino]-1-(5-phosphoribosyl)imidazole-4-carboxamide  (cytosol)
   Genes: hisA [WP_066473485_1]

7. Imidazole-glycerol-3-phosphate synthase, EC 4.1.3.-
   L-Glutamine + 5-[(5-phospho-1-deoxyribulos-1-ylamino)methylideneamino]-1-(5-phosphoribosyl)imidazole-4-carboxamide -> 5-Amino-1-(5-Phospho-D-ribosyl)imidazole-4-carboxamide + D-erythro-1-(Imidazol-4-yl)glycerol 3-phosphate + L-Glutamate + H+  (cytosol)
   Genes: hisF [WP_066473479_1] or (hisF [WP_066473479_1] and hisH [WP_066473488_1])

8. Imidazoleglycerol-phosphate dehydratase, EC 4.2.1.19
   D-erythro-1-(Imidazol-4-yl)glycerol 3-phosphate -> H2O + 3-(Imidazol-4-yl)-2-oxopropyl phosphate  (cytosol)
   Genes: hisB [WP_066473491_1]

9. Histidinol-phosphate transaminase, EC 2.6.1.9
   L-Glutamate + 3-(Imidazol-4-yl)-2-oxopropyl phosphate -> 2-Oxoglutarate + L-Histidinol phosphate  (cytosol)
   Genes: hisC [WP_066473496_1]

10. Histidinol-phosphatase, EC 3.1.3.15
   H2O + L-Histidinol phosphate -> L-Histidinol + Phosphate  (cytosol)
   Genes: Cte04_RS09830 [WP_066475940_1] or Cte04_RS17310 [WP_083526718_1]

11. Histidinol dehydrogenase, EC 1.1.1.23
   H2O + L-Histidinol + 2 NAD+ -> 3 H+ + L-Histidine + 2 NADH  (cytosol)
   Genes: hisD [WP_066473504_1]

12. Histidase r, EC 4.3.1.3
   L-Histidine -> Ammonium + Urocanate  (cytosol)
   Genes: hutH [WP_066475125_1]

13. Urocanase, EC 4.2.1.49
   H2O + Urocanate -> 4-Imidazolone-5-propanoate  (cytosol)
   Genes: hutU [WP_066475104_1]

14. Imidazolonepropionase, EC 3.5.2.7
   H2O + 4-Imidazolone-5-propanoate -> H+ + N-Formimidoyl-L-glutamate  (cytosol)
   Genes: hutI [WP_066475408_1]

15. FORGLUIH, EC 3.5.3.13
   2 H+ + H2O + N-Formimidoyl-L-glutamate -> Ammonia + N-Formyl-L-glutamate  (cytosol)
   Genes: Cte04_RS08010 [WP_066475087_1]

16. N-Formyl-L-glutamate amidohydrolase, EC 3.5.1.68
   H2O + N-Formyl-L-glutamate -> Formate + L-Glutamate + 2 H+  (cytosol)
   Genes: Cte04_RS05515 [WP_066473312_1] or hutG [WP_066475079_1]